Organism: Frankia canadensis. Proteins placed by automatic annotation (unreviewed entries).

Sub-pathway: GMP from XMP (L-Gln route)
Step 1 of 1: GMP synthase (glutamine-hydrolyzing) (EC 6.3.5.2). Genes: guaA (FRACA_210028, A0A2I2KQJ5)
  XMP + L-glutamine + ATP + H2O = GMP + L-glutamate + AMP + diphosphate + 2 H(+) [RHEA:11680]

Pathway: GMP biosynthesis (purine metabolism) in Frankia canadensis.
